Guanine degradation in Acinetobacter vivianii

Class: Purine metabolism. Proteins placed by automatic annotation (unreviewed entries).

Sub-pathway: xanthine from guanine
Step 1 of 1: guanine deaminase (EC 3.5.4.3). Genes: F892_03759 (N9PPI1)
  guanine + H2O + H(+) = xanthine + NH4(+) [RHEA:14665]
